Pyrimidine salvage in Gluconobacter oxydans DSM 3504

Genome GCF_000583855.1 (Alphaproteobacteria); 7 of 11 orthologous groups present.

- Cdd, Cytidine deaminase (COG0295; EC 3.5.4.5): GLS_RS10410 (WP_041112167.1, 129 aa)
  (1) cytidine + H2O + H(+) = uridine + NH4(+). (2) 2'-deoxycytidine + H2O + H(+) = 2'-deoxyuridine + NH4(+)
- SsnA, Cytosine deaminase (COG0402; EC 3.5.4.1): GLS_RS04935 (WP_041111442.1, 442 aa), GLS_RS06355 (WP_041111607.1, 453 aa)
  cytosine + H2O + H(+) = uracil + NH4(+)
- Upp, Uracil phosphoribosyltransferase (COG0035; EC 2.4.2.9): GLS_RS01760 (WP_041110801.1, 212 aa)
  UMP + diphosphate = 5-phospho-alpha-D-ribose 1-diphosphate + uracil
- NrdB, Ribonucleotide reductase beta subunit (COG0208; EC 1.17.4.1): GLS_RS10660 (WP_041112201.1, 339 aa)
  a 2'-deoxyribonucleoside 5'-diphosphate + [thioredoxin]-disulfide + H2O = a ribonucleoside 5'-diphosphate + [thioredoxin]-dithiol
- NrdA, Ribonucleotide reductase alpha subunit (COG0209; EC 1.17.4.1): GLS_RS10655 (WP_041112200.1, 658 aa)
  a 2'-deoxyribonucleoside 5'-diphosphate + [thioredoxin]-disulfide + H2O = a ribonucleoside 5'-diphosphate + [thioredoxin]-dithiol
- Tdk, Thymidine kinase (COG1435; EC 2.7.1.21): GLS_RS01400 (WP_011251843.1, 180 aa)
  thymidine + ATP = dTMP + ADP + H(+)
- URH1, Pyrimidine-specific ribonucleoside hydrolase (COG1957; EC 3.2.2.8): GLS_RS05180 (WP_148295951.1, 321 aa), GLS_RS08650 (WP_041111917.1, 366 aa)
  a pyrimidine ribonucleoside + H2O = a pyrimidine nucleobase + D-ribose
Not found in this genome: PyrR (COG2065), Udk (COG0572), DeoA (COG0213), Udp (COG2820)
